Pathway: Cysteine and methionine metabolism - Rhincodon typus (whale shark)
KEGG pathway rtp00270
Organism: Rhincodon typus (whale shark) (Eukaryotes > Animals > other Vertebrates > Cartilaginous fishes)
The steps and any description are KEGG's general ones. This genome's genes are matched to them by orthology.
Class: Metabolism > Amino acid metabolism

[Methionine salvage pathway (module M00034, complete in this genome)]
(1) L-Methionine => S-Adenosyl-L-methionine. Orthophosphate + Diphosphate + S-Adenosyl-L-methionine <=> ATP + L-Methionine + H2O (R00177, EC 2.5.1.6). Catalysed by S-adenosylmethionine synthetase: 109918408, mat2b (109918709), 109921046.
(2) S-Adenosyl-L-methionine => S-Adenosylmethioninamine. S-Adenosyl-L-methionine + H+ <=> S-Adenosylmethioninamine + CO2 (R00178, EC 4.1.1.50). Catalysed by S-adenosylmethionine decarboxylase: amd1 (109920339).
(3) S-Adenosylmethioninamine => 5'-Methylthioadenosine. S-Adenosylmethioninamine + Putrescine <=> 5'-Methylthioadenosine + Spermidine (R01920, EC 2.5.1.16). Catalysed by spermidine synthase: srm (109913430).
(4) 5'-Methylthioadenosine => 5-Methylthio-D-ribose. Reaction R01401. No gene is listed for this step.
(5) 5-Methylthio-D-ribose => S-Methyl-5-thio-D-ribose 1-phosphate. Reaction R04143. No gene is listed for this step.
- Alternative to steps 4-5: 5'-Methylthioadenosine => S-Methyl-5-thio-D-ribose 1-phosphate. 5'-Methylthioadenosine + Orthophosphate <=> Adenine + S-Methyl-5-thio-D-ribose 1-phosphate (R01402, EC 2.4.2.28). Catalysed by purine-nucleoside/S-methyl-5'-thioadenosine phosphorylase / adenosine deaminase: lacc1 (109918112).
(6) S-Methyl-5-thio-D-ribose 1-phosphate <=> S-Methyl-5-thio-D-ribulose 1-phosphate (R04420, EC 5.3.1.23). Catalysed by methylthioribose-1-phosphate isomerase: mri1 (109938744).
(7) S-Methyl-5-thio-D-ribulose 1-phosphate => 2,3-Diketo-5-methylthiopentyl-1-phosphate. S-Methyl-5-thio-D-ribulose 1-phosphate <=> 2,3-Diketo-5-methylthiopentyl-1-phosphate + H2O (R07392, EC 4.2.1.109). Catalysed by methylthioribulose-1-phosphate dehydratase: 109937798.
(8) 2,3-Diketo-5-methylthiopentyl-1-phosphate => 2-Hydroxy-3-keto-5-methylthiopentenyl-1-phosphate. Reaction R07393. No gene is listed for this step.
(9) 2-Hydroxy-3-keto-5-methylthiopentenyl-1-phosphate => 1,2-Dihydroxy-5-(methylthio)pent-1-en-3-one. Reaction R07394. No gene is listed for this step.
- Alternative to steps 8-9: 2,3-Diketo-5-methylthiopentyl-1-phosphate => 1,2-Dihydroxy-5-(methylthio)pent-1-en-3-one. 2,3-Diketo-5-methylthiopentyl-1-phosphate + H2O <=> 1,2-Dihydroxy-5-(methylthio)pent-1-en-3-one + Orthophosphate (R07395, EC 3.1.3.77). Catalysed by enolase-phosphatase E1: enoph1 (109915116).
(10) 1,2-Dihydroxy-5-(methylthio)pent-1-en-3-one => 4-Methylthio-2-oxobutanoic acid. 1,2-Dihydroxy-5-(methylthio)pent-1-en-3-one + Oxygen <=> 4-Methylthio-2-oxobutanoic acid + Formate (R07364, EC 1.13.11.54). Catalysed by 1,2-dihydroxy-3-keto-5-methylthiopentene dioxygenase: adi1 (109920049).
(11) 4-Methylthio-2-oxobutanoic acid => L-Methionine. 4-Methylthio-2-oxobutanoic acid + L-Glutamate <=> L-Methionine + 2-Oxoglutarate (R07396, EC 2.6.1.5). Catalysed by tyrosine aminotransferase: tat (109916510).

[Methionine degradation (module M00035, complete in this genome)]
(1) L-Methionine => S-Adenosyl-L-methionine. Reaction R00177 (109918408, mat2b, 109921046), as in step 1 of module M00034.
(2) S-Adenosyl-L-methionine => S-Adenosyl-L-homocysteine. S-Adenosyl-L-methionine + DNA cytosine <=> S-Adenosyl-L-homocysteine + 5-Methylcytosine in DNA (R04858, EC 2.1.1.37). Catalysed by DNA (cytosine-5)-methyltransferase 1: dnmt1 (109922106); DNA (cytosine-5)-methyltransferase 3: dnmt3ab (109913143).
(3) S-Adenosyl-L-homocysteine => L-Homocysteine. S-Adenosyl-L-homocysteine + H2O <=> Adenosine + L-Homocysteine (R00192, EC 3.13.2.1). Catalysed by adenosylhomocysteinase: ahcyl2b (109923523), 109931795.
(4) L-Serine + L-Homocysteine => L-Cystathionine. L-Serine + L-Homocysteine <=> L-Cystathionine + H2O (R01290, EC 4.2.1.22). Catalysed by cystathionine beta-synthase: 109915507, cbsa (109925172).

[Further reactions]
- L-Cystathionine => L-Homocysteine. L-Cystathionine + H2O <=> L-Homocysteine + Ammonia + Pyruvate (R01286, EC 4.4.1.13). Catalysed by kynurenine---oxoglutarate transaminase / cysteine-S-conjugate beta-lyase / glutamine---phenylpyruvate transaminase: 109935627, 109936984.
- L-Cystathionine <=> L-Cysteine. L-Cystathionine + H2O <=> L-Cysteine + Ammonia + 2-Oxobutanoate (R01001, EC 4.4.1.1). Catalysed by cystathionine gamma-lyase: 109922452.
- S-Adenosyl-L-methionine => S-Adenosyl-L-homocysteine. S-Adenosyl-L-methionine + Glycine <=> S-Adenosyl-L-homocysteine + Sarcosine (R00367, EC 2.1.1.20). Catalysed by glycine N-methyltransferase: gnmt (109919411).
- S-Adenosylmethioninamine => 5'-Methylthioadenosine. S-Adenosylmethioninamine + Spermidine <=> 5'-Methylthioadenosine + Spermine (R02869, EC 2.5.1.22). Catalysed by spermine synthase: sms (109931901).
- 1,2-Dihydroxy-5-(methylthio)pent-1-en-3-one => 3-(Methylthio)propanoate. 1,2-Dihydroxy-5-(methylthio)pent-1-en-3-one + Oxygen <=> 3-(Methylthio)propanoate + Formate + CO (R07363, EC 1.13.11.53). Catalysed by 1,2-dihydroxy-3-keto-5-methylthiopentene dioxygenase: adi1.
- L-Homocysteine => L-Methionine. Betaine + L-Homocysteine <=> N,N-Dimethylglycine + L-Methionine (R02821, EC 2.1.1.5). Catalysed by betaine-homocysteine S-methyltransferase: bhmt (109930797).
- L-Homocysteine => L-Methionine. S-Methyl-L-methionine + L-Homocysteine <=> 2 L-Methionine (R11063, EC 2.1.1.10). Catalysed by homocysteine S-methyltransferase: 109912808.
- 2-Oxobutanoate <=> (S)-2-Aminobutanoate. (S)-2-Aminobutanoate + 2-Oxoglutarate <=> 2-Oxobutanoate + L-Glutamate (R10991, EC 2.6.1.42). Catalysed by branched-chain amino acid aminotransferase: 109917404, bcat1 (109927143).
- (S)-2-Aminobutanoate => gamma-L-Glutamyl-L-2-aminobutyrate. ATP + L-Glutamate + (S)-2-Aminobutanoate <=> ADP + Orthophosphate + gamma-L-Glutamyl-L-2-aminobutyrate (R10993, EC 6.3.2.2). Catalysed by glutamate---cysteine ligase catalytic subunit: gclc (109928092); glutamate---cysteine ligase regulatory subunit: gclm (109916856).
- gamma-L-Glutamyl-L-2-aminobutyrate => Ophthalmate. ATP + gamma-L-Glutamyl-L-2-aminobutyrate + Glycine <=> ADP + Orthophosphate + Ophthalmate (R10994, EC 6.3.2.3). Catalysed by glutathione synthase: gss (109914923).
- L-Cysteine <=> Pyruvate. L-Cysteine + H2O <=> Hydrogen sulfide + Pyruvate + Ammonia (R00782, EC 4.4.1.1, 4.4.1.13). Catalysed by kynurenine---oxoglutarate transaminase / cysteine-S-conjugate beta-lyase / glutamine---phenylpyruvate transaminase: 109935627, 109936984; cystathionine gamma-lyase: 109922452.
- L-Cysteine => 3-Sulfino-L-alanine. L-Cysteine + Oxygen <=> 3-Sulfino-L-alanine (R00893, EC 1.13.11.20). Catalysed by cysteine dioxygenase: 109911359, cdo1 (109913399).
- 3-Sulfino-L-alanine => 3-Sulfinylpyruvate. 3-Sulfino-L-alanine + 2-Oxoglutarate <=> 3-Sulfinylpyruvate + L-Glutamate (R02619, EC 2.6.1.1). Catalysed by aspartate aminotransferase, cytoplasmic: got1 (109922767); aspartate aminotransferase, mitochondrial: 109920850.
- L-Cysteine <=> Mercaptopyruvate. L-Cysteine + 2-Oxoglutarate <=> Mercaptopyruvate + L-Glutamate (R00895, EC 2.6.1.3). Catalysed by cysteine transaminase: 109934287.
- Mercaptopyruvate => 3-Mercaptolactate. 3-Mercaptolactate + NAD+ <=> Mercaptopyruvate + NADH + H+ (R03104, EC 1.1.1.27). Catalysed by L-lactate dehydrogenase: 109924180, 109928528, 109938048.
- Mercaptopyruvate => Pyruvate. Mercaptopyruvate + Thioredoxin <=> Hydrogen sulfide + Pyruvate + Thioredoxin disulfide (R03105, EC 2.8.1.2). Catalysed by thiosulfate/3-mercaptopyruvate sulfurtransferase: mpst (109919492).
- L-Cysteine <=> Mercaptopyruvate. L-Cysteine + 2-Oxoglutarate <=> Mercaptopyruvate + Glutamate (R00896, EC 2.6.1.1). Catalysed by aspartate aminotransferase, cytoplasmic: got1; aspartate aminotransferase, mitochondrial: 109920850.
- L-Cysteate <=> 3-Sulfopyruvate. L-Cysteate + 2-Oxoglutarate <=> 3-Sulfopyruvate + L-Glutamate (R02433, EC 2.6.1.1). Catalysed by aspartate aminotransferase, cytoplasmic: got1; aspartate aminotransferase, mitochondrial: 109920850.
- L-Cystine => Thiocysteine. L-Cystine + H2O <=> Pyruvate + Ammonia + Thiocysteine (R02408, EC 4.4.1.1, 4.4.1.13). Catalysed by kynurenine---oxoglutarate transaminase / cysteine-S-conjugate beta-lyase / glutamine---phenylpyruvate transaminase: 109935627, 109936984; cystathionine gamma-lyase: 109922452.
- L-Serine => Dehydroalanine. L-Serine <=> Dehydroalanine + H2O (R00590, EC 4.3.1.17). Catalysed by L-serine/L-threonine ammonia-lyase: sdsl (109932136).
- O-Phospho-L-serine <=> 3-Phosphonooxypyruvate. O-Phospho-L-serine + 2-Oxoglutarate <=> 3-Phosphonooxypyruvate + L-Glutamate (R04173, EC 2.6.1.52). Catalysed by phosphoserine aminotransferase: psat1 (109934905).
- 3-Phosphonooxypyruvate <=> 3-Phospho-D-glycerate. 3-Phospho-D-glycerate + NAD+ <=> 3-Phosphonooxypyruvate + NADH + H+ (R01513, EC 1.1.1.95). Catalysed by D-3-phosphoglycerate dehydrogenase / 2-oxoglutarate reductase: phgdh (109917158).
- (2R)-3-Sulfolactate <=> 3-Sulfopyruvate. (2R)-3-Sulfolactate + NAD+ <=> 3-Sulfopyruvate + NADH + H+ (R07136, EC 1.1.1.37). Catalysed by malate dehydrogenase: 109920559, 109924103; malate dehydrogenase: mdh2 (109918471).

[Modules complete in this genome]
- Methionine degradation (M00035)
- Methionine salvage pathway (M00034)
- Cysteine biosynthesis, homocysteine + serine => cysteine (M00338)
